Organism: Pseudomonas nicosulfuronedens. Proteins placed by automatic annotation (unreviewed entries).

Sub-pathway: CO(2) and NH(3) from urea (urease route)
Step 1 of 1: urease (EC 3.5.1.5). Genes: ureB (FAS41_23430, A0A5R9QQF5), ureC (FAS41_23425, A0A5R9QR42), ureA (FAS41_23440, A0A5R9QS77)
  urea + 2 H2O + H(+) = hydrogencarbonate + 2 NH4(+) [RHEA:20557]

Pathway: urea degradation (nitrogen metabolism) in Pseudomonas nicosulfuronedens.
